A KEGG organism pathway
Organism: Cynoglossus semilaevis (tongue sole) (Eukaryotes > Animals > Fishes > other Teleostei)
The steps and any description are KEGG's general ones. This genome's genes are matched to them by orthology.

Reactions
- Hydrogen selenide => Selenophosphoric acid. ATP + Hydrogen selenide + H2O <=> AMP + Selenophosphoric acid + Orthophosphate (R03595, EC 2.7.9.3). Catalysed by selenide, water dikinase: sephs1 (103380126), sephs3 (103384714).
- O-Phosphoseryl-tRNA(Sec) + Selenophosphoric acid => L-Selenocysteinyl-tRNA(Sec). O-Phosphoseryl-tRNA(Sec) + Selenophosphoric acid + H2O <=> L-Selenocysteinyl-tRNA(Sec) + 2 Orthophosphate (R08224, EC 2.9.1.2). Catalysed by O-phospho-L-seryl-tRNASec:L-selenocysteinyl-tRNA synthase: sepsecs (103390481).
- Selenate => Adenylyl selenate. ATP + Selenate <=> Diphosphate + Adenylyl selenate (R04929, EC 2.7.7.4). Catalysed by 3'-phosphoadenosine 5'-phosphosulfate synthase: papss1 (103383518), 103387685.
- Se-Methyl-L-selenocysteine => Methaneselenol. Se-Methyl-L-selenocysteine + H2O <=> Pyruvate + Ammonia + Methaneselenol (R09366, EC 4.4.1.1, 4.4.1.13). Catalysed by kynurenine---oxoglutarate transaminase / cysteine-S-conjugate beta-lyase / glutamine---phenylpyruvate transaminase: kyat3 (103376809), kyat1 (103390101); cystathionine gamma-lyase: cth (103392476).
- Se-Methyl-L-selenocysteine => Methylselenopyruvate. Se-Methyl-L-selenocysteine + 4-Methylthio-2-oxobutanoic acid <=> Methylselenopyruvate + L-Methionine (R09373, EC 2.6.1.-). Catalysed by kynurenine---oxoglutarate transaminase / cysteine-S-conjugate beta-lyase / glutamine---phenylpyruvate transaminase: kyat3, kyat1.
- L-Selenocystathionine => Selenohomocysteine. L-Selenocystathionine + H2O <=> Selenohomocysteine + Ammonia + Pyruvate (R04941, EC 4.4.1.13). Catalysed by kynurenine---oxoglutarate transaminase / cysteine-S-conjugate beta-lyase / glutamine---phenylpyruvate transaminase: kyat3, kyat1.
- Selenohomocysteine => L-Selenomethionine. Selenohomocysteine + 5-Methyltetrahydropteroyltri-L-glutamate <=> L-Selenomethionine + Tetrahydropteroyltri-L-glutamate (R09365, EC 2.1.1.13). Catalysed by 5-methyltetrahydrofolate--homocysteine methyltransferase: mtr (103382206).
- L-Selenomethionine => Methaneselenol. L-Selenomethionine + H2O <=> Methaneselenol + Ammonia + 2-Oxobutanoate (R04770, EC 4.4.1.1). Catalysed by cystathionine gamma-lyase: cth.
- L-Selenomethionine => Selenomethionyl-tRNA(Met). ATP + L-Selenomethionine + tRNA(Met) <=> AMP + Diphosphate + Selenomethionyl-tRNA(Met) (R04773, EC 6.1.1.10). Catalysed by methionyl-tRNA synthetase: mars1 (103386390), mars2 (103390582).
- L-Seryl-tRNA(Sec) => O-Phosphoseryl-tRNA(Sec). L-Seryl-tRNA(Sec) + ATP <=> O-Phosphoseryl-tRNA(Sec) + ADP (R08223, EC 2.7.1.164). Catalysed by O-phosphoseryl-tRNA(Sec) kinase: pstk (103381954).

Name of this pathway: Selenocompound metabolism - Cynoglossus semilaevis (tongue sole)
KEGG pathway csem00450
Class: Metabolism > Metabolism of other amino acids
